Organism: Nicotiana sylvestris
Source: PlantRegMap

Genes with the motif in their promoter (484):
LOC104209950 LOC104210045 LOC104210201 LOC104210214 LOC104210313 LOC104210347 LOC104210611 LOC104210872 LOC104211292 LOC104211527 LOC104211597 LOC104211678 LOC104211709 LOC104211915 LOC104211996 LOC104212029 LOC104212074 LOC104212154 LOC104212172 LOC104212214 LOC104212245 LOC104212277 LOC104212294 LOC104212297 LOC104212528
LOC104212552 LOC104212588 LOC104212659 LOC104212839 LOC104212936 LOC104213045 LOC104213155 LOC104213274 LOC104213427 LOC104213566 LOC104213630 LOC104213813 LOC104213839 LOC104213967 LOC104214113 LOC104214250 LOC104214297 LOC104214342 LOC104214373 LOC104214458 LOC104214475 LOC104214478 LOC104214513 LOC104214571 LOC104214661
LOC104214748 LOC104214840 LOC104214913 LOC104214959 LOC104214962 LOC104214985 LOC104215029 LOC104215040 LOC104215122 LOC104215212 LOC104215264 LOC104215281 LOC104215361 LOC104215376 LOC104215463 LOC104215539 LOC104215729 LOC104215817 LOC104216034 LOC104216057 LOC104216462 LOC104216495 LOC104216568 LOC104216605 LOC104216819
LOC104216841 LOC104216875 LOC104216956 LOC104216957 LOC104217066 LOC104217131 LOC104217429 LOC104217483 LOC104217522 LOC104217574 LOC104217650 LOC104217848 LOC104218034 LOC104218120 LOC104218172 LOC104218184 LOC104218431 LOC104218488 LOC104218508 LOC104218532 LOC104218535 LOC104218575 LOC104218664 LOC104218718 LOC104218732
LOC104218794 LOC104218998 LOC104219012 LOC104219039 LOC104219283 LOC104219310 LOC104219384 LOC104219447 LOC104219495 LOC104219575 LOC104219581 LOC104219617 LOC104219627 LOC104219685 LOC104219777 LOC104219817 LOC104219862 LOC104219863 LOC104219942 LOC104219947 LOC104220051 LOC104220080 LOC104220212 LOC104220225 LOC104220245
LOC104220248 LOC104220325 LOC104220535 LOC104220611 LOC104220707 LOC104220814 LOC104220849 LOC104221043 LOC104221142 LOC104221329 LOC104221368 LOC104221394 LOC104221406 LOC104221419 LOC104221497 LOC104221536 LOC104221655 LOC104221732 LOC104221795 LOC104221810 LOC104221972 LOC104222062 LOC104222069 LOC104222182 LOC104222220
LOC104222225 LOC104222244 LOC104222267 LOC104222268 LOC104222415 LOC104222601 LOC104222628 LOC104222634 LOC104222680 LOC104222732 LOC104222826 LOC104222902 LOC104222935 LOC104223170 LOC104223462 LOC104223547 LOC104223584 LOC104223698 LOC104223760 LOC104223883 LOC104223906 LOC104223953 LOC104224148 LOC104224180 LOC104224203
LOC104224389 LOC104224407 LOC104224451 LOC104224611 LOC104224612 LOC104224625 LOC104224639 LOC104224760 LOC104224815 LOC104224828 LOC104224855 LOC104224896 LOC104224948 LOC104224996 LOC104225019 LOC104225068 LOC104225092 LOC104225112 LOC104225205 LOC104225384 LOC104225473 LOC104225565 LOC104225654 LOC104225656 LOC104225697
LOC104225754 LOC104225821 LOC104225822 LOC104225850 LOC104225878 LOC104225948 LOC104226007 LOC104226377 LOC104226456 LOC104226486 LOC104226514 LOC104226812 LOC104226892 LOC104226955 LOC104226981 LOC104227047 LOC104227097 LOC104227106 LOC104227165 LOC104227181 LOC104227311 LOC104227515 LOC104227545 LOC104227551 LOC104227682
LOC104227777 LOC104227838 LOC104227908 LOC104227957 LOC104228003 LOC104228195 LOC104228488 LOC104228538 LOC104228663 LOC104228730 LOC104228819 LOC104228848 LOC104228875 LOC104228957 LOC104229025 LOC104229087 LOC104229180 LOC104229226 LOC104229290 LOC104229413 LOC104229479 LOC104229811 LOC104229890 LOC104230008 LOC104230138
LOC104230172 LOC104230178 LOC104230243 LOC104230422 LOC104230861 LOC104230866 LOC104230916 LOC104230965 LOC104231149 LOC104231215 LOC104231227 LOC104231300 LOC104231445 LOC104231509 LOC104231776 LOC104231918 LOC104231970 LOC104231986 LOC104232010 LOC104232088 LOC104232158 LOC104232279 LOC104232335 LOC104232362 LOC104232438
LOC104232648 LOC104232800 LOC104232856 LOC104232970 LOC104232982 LOC104233028 LOC104233042 LOC104233347 LOC104233439 LOC104233442 LOC104233447 LOC104233479 LOC104233610 LOC104233645 LOC104233674 LOC104233700 LOC104233848 LOC104233874 LOC104234032 LOC104234040 LOC104234115 LOC104234174 LOC104234228 LOC104234279 LOC104234434
LOC104234446 LOC104234559 LOC104234574 LOC104234631 LOC104234710 LOC104234738 LOC104234932 LOC104235091 LOC104235104 LOC104235197 LOC104235266 LOC104235278 LOC104235279 LOC104235496 LOC104235630 LOC104235758 LOC104235817 LOC104235943 LOC104235982 LOC104236107 LOC104236108 LOC104236244 LOC104236517 LOC104237181 LOC104237227
LOC104237308 LOC104237491 LOC104237693 LOC104237938 LOC104237968 LOC104238022 LOC104238036 LOC104238181 LOC104238346 LOC104238394 LOC104238445 LOC104238700 LOC104238839 LOC104238850 LOC104238888 LOC104238898 LOC104238992 LOC104239073 LOC104239291 LOC104239313 LOC104239407 LOC104239442 LOC104239473 LOC104239619 LOC104239684
LOC104239695 LOC104239732 LOC104239929 LOC104239935 LOC104240094 LOC104240121 LOC104240156 LOC104240228 LOC104240301 LOC104240366 LOC104240367 LOC104240412 LOC104240415 LOC104240432 LOC104240458 LOC104240476 LOC104240614 LOC104240715 LOC104240775 LOC104240822 LOC104240856 LOC104240926 LOC104240948 LOC104241100 LOC104241319
LOC104241329 LOC104241385 LOC104241404 LOC104241479 LOC104241678 LOC104241849 LOC104241987 LOC104241988 LOC104242051 LOC104242081 LOC104242669 LOC104242872 LOC104243136 LOC104243172 LOC104243225 LOC104243314 LOC104243333 LOC104243343 LOC104243379 LOC104243386 LOC104243388 LOC104243662 LOC104243729 LOC104243803 LOC104243852
LOC104244013 LOC104244070 LOC104244101 LOC104244160 LOC104244213 LOC104244225 LOC104244269 LOC104244395 LOC104244425 LOC104244430 LOC104244472 LOC104244521 LOC104244532 LOC104244585 LOC104244704 LOC104244898 LOC104244911 LOC104245111 LOC104245175 LOC104245528 LOC104245681 LOC104245898 LOC104246029 LOC104246047 LOC104246100
LOC104246159 LOC104246252 LOC104246594 LOC104246609 LOC104246950 LOC104246951 LOC104246966 LOC104246987 LOC104247004 LOC104247135 LOC104247147 LOC104247223 LOC104247224 LOC104247230 LOC104247276 LOC104247277 LOC104247323 LOC104247388 LOC104247545 LOC104247574 LOC104247652 LOC104247725 LOC104247729 LOC104247870 LOC104248184
LOC104248291 LOC104248386 LOC104248456 LOC104248489 LOC104248490 LOC104248565 LOC104248613 LOC104248616 LOC104248694 LOC104248723 LOC104248785 LOC104248951 LOC104249086 LOC104249162 LOC104249195 LOC104249275 LOC104249336 LOC104249681 LOC104249806 LOC104249820 LOC104249989 LOC104249996 ndhD ndhK TRNAA-AGC
TRNAG-CCC TRNAK-UUU TRNAM-CAU TRNAQ-CUG TRNAQ-UUG TRNAS-CGA TRNAS-GCU TRNAS-GGA trnS

Regulon: LOC104210782 targets
